Glycerophospholipid metabolism - Streptococcus pyogenes MGAS5005 (serotype M1)
KEGG pathway spz00564
Organism: Streptococcus pyogenes MGAS5005 (serotype M1) (Prokaryotes > Bacteria > Bacilli > Streptococcus)
Genes are placed on KEGG's reference pathway by orthology. The organism may not use every step.
Class: Metabolism > Lipid metabolism

Reactions:
  Phosphatidate => CDP-diacylglycerol. CTP + Phosphatidate <=> Diphosphate + CDP-diacylglycerol (R01799, EC 2.7.7.41). Catalysed by phosphatidate cytidylyltransferase: cdsA (M5005_Spy1675).
  1,2-Diacyl-sn-glycerol => Phosphatidate. ATP + 1,2-Diacyl-sn-glycerol <=> ADP + Phosphatidate (R02240, EC 2.7.1.107). Catalysed by diacylglycerol kinase (ATP): M5005_Spy0574.
  sn-Glycero-3-phosphocholine => sn-Glycerol 3-phosphate + Choline. sn-Glycero-3-phosphocholine + H2O <=> Choline + sn-Glycerol 3-phosphate (R01030, EC 3.1.4.46). Catalysed by glycerophosphoryl diester phosphodiesterase: M5005_Spy0647.
  sn-Glycerol 3-phosphate <=> Glycerone phosphate. sn-Glycerol 3-phosphate + NAD+ <=> Glycerone phosphate + NADH + H+ (R00842, EC 1.1.1.94). Catalysed by glycerol-3-phosphate dehydrogenase (NAD(P)+): gpsA (M5005_Spy0194).
  1-Acyl-sn-glycerol 3-phosphate => Phosphatidate. Phosphatidate + CoA <=> 1-Acyl-sn-glycerol 3-phosphate + Acyl-CoA (R02241, EC 2.3.1.51). Catalysed by 1-acyl-sn-glycerol-3-phosphate acyltransferase: M5005_Spy1149.
  sn-Glycerol 3-phosphate <=> Glycerone phosphate. sn-Glycerol 3-phosphate + NADP+ <=> Glycerone phosphate + NADPH + H+ (R00844, EC 1.1.1.94). Catalysed by glycerol-3-phosphate dehydrogenase (NAD(P)+): gpsA.
  sn-Glycerol 3-phosphate <=> Glycerone phosphate. sn-Glycerol 3-phosphate + Oxygen <=> Glycerone phosphate + Hydrogen peroxide (R00846, EC 1.1.3.21). Catalysed by alpha-glycerophosphate oxidase: glpO (M5005_Spy1380).
  sn-Glycerol 3-phosphate => 1-Acyl-sn-glycerol 3-phosphate. Acyl phosphate + sn-Glycerol 3-phosphate <=> 1-Acyl-sn-glycerol 3-phosphate + Orthophosphate (R12241, EC 2.3.1.275). Catalysed by acyl phosphate:glycerol-3-phosphate acyltransferase: M5005_Spy0710.
  sn-Glycero-3-phosphoethanolamine => Ethanolamine + sn-Glycerol 3-phosphate. sn-Glycero-3-phosphoethanolamine + H2O <=> Ethanolamine + sn-Glycerol 3-phosphate (R01470, EC 3.1.4.46). Catalysed by glycerophosphoryl diester phosphodiesterase: M5005_Spy0647.
  CDP-diacylglycerol => Phosphatidylglycerophosphate. CDP-diacylglycerol + sn-Glycerol 3-phosphate <=> CMP + Phosphatidylglycerophosphate (R01801, EC 2.7.8.5). Catalysed by CDP-diacylglycerol---glycerol-3-phosphate 3-phosphatidyltransferase: M5005_Spy1847.
  Phosphatidylglycerophosphate => Phosphatidylglycerol. Phosphatidylglycerophosphate + H2O <=> Phosphatidylglycerol + Orthophosphate (R02029, EC 3.1.3.27). Catalysed by phosphatidylglycerophosphatase: M5005_Spy0260.
  Phosphatidylglycerol => Cardiolipin. 2 Phosphatidylglycerol <=> Cardiolipin + Glycerol (R07390, EC 2.7.8.-). Catalysed by cardiolipin synthase A/B: M5005_Spy0926.

Compounds on the reference map, across all species:
Acyl-CoA; L-Serine; Acetaldehyde; sn-Glycerol 3-phosphate; Glycerone phosphate; Choline; Phosphatidylcholine; Ethanolamine; CDP-diacylglycerol; CDP-choline; Phosphatidylglycerol; Ethanolamine phosphate; Phosphatidylethanolamine; Phosphatidate; CDP-glycerol; CDP-ethanolamine; Choline phosphate; sn-Glycerol 1-phosphate; 1,2-Diacyl-sn-glycerol; sn-Glycero-3-phosphocholine; 1-Acyl-sn-glycerol 3-phosphate; 1-Phosphatidyl-D-myo-inositol; N-Methylethanolamine phosphate; sn-Glycero-3-phosphoethanolamine; Phosphatidyl-N-methylethanolamine; Acetylcholine; Phosphatidylserine; Acylglycerone phosphate; 1-Acylglycerophosphoinositol; L-Serine-phosphoethanolamine; Phosphatidylglycerophosphate; 2-Acyl-sn-glycerol 3-phosphate; 1-Acyl-sn-glycero-3-phosphocholine; 2-Acyl-sn-glycero-3-phosphocholine; Phosphatidyl-N-dimethylethanolamine; 1-Acyl-sn-glycero-3-phosphoethanolamine; 3-(O-Geranylgeranyl)-sn-glycerol 1-phosphate; 2,3-Bis-(O-geranylgeranyl)-sn-glycerol 1-phosphate; 2-Acyl-sn-glycero-3-phosphoethanolamine; 2-Acyl-sn-glycero-3-phosphoserine; Aminoacyl-phosphatidylglycerol; Cardiolipin; Triethanolamine; Diethanolamine; Phosphodimethylethanolamine; CDP-2,3-bis-(O-geranylgeranyl)-sn-glycerol; 1-Acyl-sn-glycero-3-phosphoserine; 1-Acyl-sn-glycero-3-phosphoglycerol; Monolysocardiolipin; Diacylglycerylhomoserine; Diacylglyceryl-N,N,N-trimethylhomoserine; 2,3-Bis-(O-geranylgeranyl)-sn-glycero-1-phospho-L-serine; 2,3-Bis-(O-phytanyl)-sn-glycerol 1-phosphate; Heptaprenylglyceryl phosphate; Heptaprenylglycerol; Diacetylheptaprenylglycerol

Related pathways:
  Glycolysis / Gluconeogenesis; Glycine, serine and threonine metabolism; Glycerolipid metabolism; Inositol phosphate metabolism; Pyruvate metabolism
